Organism: Sunxiuqinia elliptica. Proteins placed by automatic annotation (unreviewed entries).

Other members. Genes: SAMN05216283_101616 (A0A1I2C5P7)

Pathway: purine nucleoside salvage (purine metabolism) in Sunxiuqinia elliptica.
